Organism: Cnuibacter physcomitrellae. Proteins placed by automatic annotation (unreviewed entries).

Sub-pathway: 5-aminolevulinate from L-glutamyl-tRNA(Glu)
Step 1 of 2: glutamyl-tRNA reductase (EC 1.2.1.70). Genes: hemA (B5808_01265, A0A1X9LHL0)
  (S)-4-amino-5-oxopentanoate + tRNA(Glu) + NADP(+) = L-glutamyl-tRNA(Glu) + NADPH + H(+) [RHEA:12344]
Step 2 of 2: glutamate-1-semialdehyde 2,1-aminomutase (EC 5.4.3.8). Genes: hemL (B5808_01425, A0A1X9LLQ7)
  (S)-4-amino-5-oxopentanoate = 5-aminolevulinate [RHEA:14265]

Sub-pathway: coproporphyrinogen-III from 5-aminolevulinate
Step 1 of 4: porphobilinogen synthase (EC 4.2.1.24). Genes: B5808_01420 (A0A1X9LID3)
  2 5-aminolevulinate = porphobilinogen + 2 H2O + H(+) [RHEA:24064]
Step 3 of 4: uroporphyrinogen-III synthase (EC 4.2.1.75). Genes: B5808_01345 (A0A1X9LPM5)
  hydroxymethylbilane = uroporphyrinogen III + H2O [RHEA:18965]
Step 4 of 4: uroporphyrinogen decarboxylase (EC 4.1.1.37). Genes: hemE (B5808_01270, A0A1X9LFV4)
  uroporphyrinogen III + 4 H(+) = coproporphyrinogen III + 4 CO2 [RHEA:19865]

Pathway: protoporphyrin-IX biosynthesis (porphyrin-containing compound metabolism) in Cnuibacter physcomitrellae.
